A KEGG organism pathway
Organism: Fusobacterium vincentii 3_1_36A2 (Prokaryotes > Bacteria > Fusobacteriota > Fusobacterium)
Genes are placed on KEGG's reference pathway by orthology. The organism may not use every step.

## Reaction sequence 1 (genes listed for only part of it)
1. D-Glucose 1-phosphate => dTDP-glucose. Reaction R02328. No gene is listed for this step.
2. dTDP-glucose => dTDP-4-oxo-6-deoxy-D-glucose. dTDP-glucose <=> dTDP-4-oxo-6-deoxy-D-glucose + H2O (R06513, EC 4.2.1.46). Catalysed by dTDP-glucose 4,6-dehydratase: HMPREF0946_01277.
3. dTDP-4-oxo-6-deoxy-D-glucose <=> dTDP-4-dehydro-beta-L-rhamnose (R06514, EC 5.1.3.13). Catalysed by dTDP-4-dehydrorhamnose 3,5-epimerase: HMPREF0946_01297.
4. dTDP-4-dehydro-beta-L-rhamnose => dTDP-L-rhamnose. dTDP-L-rhamnose + NADP+ <=> dTDP-4-dehydro-beta-L-rhamnose + NADPH + H+ (R02777, EC 1.1.1.133). Catalysed by dTDP-4-dehydrorhamnose reductase: HMPREF0946_01296.

## Further reactions
* D-Glucose 1-phosphate <=> D-Glucose 6-phosphate (R08639, EC 5.4.2.2). Catalysed by phosphoglucomutase: HMPREF0946_00100.
* D-Glucose => D-Glucose 6-phosphate. ATP + D-Glucose <=> ADP + D-Glucose 6-phosphate (R00299, EC 2.7.1.2). Catalysed by glucokinase: HMPREF0946_00610.

This pathway is Streptomycin biosynthesis - Fusobacterium vincentii 3_1_36A2.
KEGG pathway fnc00521
Class: Metabolism > Biosynthesis of other secondary metabolites
